Lipopolysaccharide biosynthesis in Dialister histaminiformans

Class: Bacterial outer membrane biogenesis. Proteins placed by automatic annotation (unreviewed entries).

Member: 3-deoxy-8-phosphooctulonate synthase (EC 2.5.1.55). Genes: kdsA (SAMN02910343_00833, A0A1G5VS52)
  D-arabinose 5-phosphate + phosphoenolpyruvate + H2O = 3-deoxy-alpha-D-manno-2-octulosonate-8-phosphate + phosphate [RHEA:14053]
